GMP biosynthesis in Acinetobacter kookii

Class: Purine metabolism. Proteins placed by automatic annotation (unreviewed entries).

Sub-pathway: GMP from XMP (L-Gln route)
Step 1 of 1: GMP synthase (glutamine-hydrolyzing) (EC 6.3.5.2). Genes: guaA (SAMN05421732_10758, A0A1G6LVZ6)
  XMP + L-glutamine + ATP + H2O = GMP + L-glutamate + AMP + diphosphate + 2 H(+) [RHEA:11680]
